Oxidative phosphorylation in Chromobacterium alticapitis

Class: Energy metabolism. Proteins placed by automatic annotation (unreviewed entries).

Member: cytochrome-c oxidase (EC 7.1.1.9). Genes: ccoN (C2I19_06775, A0A2S5DIC8), ctaD (C2I19_00855, A0A2S5DLL2)
  4 Fe(II)-[cytochrome c] + O2 + 8 H(+)(in) = 4 Fe(III)-[cytochrome c] + 2 H2O + 4 H(+)(out) [RHEA:11436]
Other members. Genes: ccoP (C2I19_06790, A0A2S5DI41)
